DNA replication in Streptomyces bungoensis

Class: Genetic information processing. Proteins placed by automatic annotation (unreviewed entries).

Member: ribonucleoside-diphosphate reductase (EC 1.17.4.1). Genes: AQJ66_20505 (A0A101SZC9), AQJ66_20500 (A0A117RCE7)
  a 2'-deoxyribonucleoside 5'-diphosphate + [thioredoxin]-disulfide + H2O = a ribonucleoside 5'-diphosphate + [thioredoxin]-dithiol [RHEA:23252]
